Pathway: Selenocompound metabolism - Rhodococcus indonesiensis
KEGG pathway rio00450
Organism: Rhodococcus indonesiensis (Prokaryotes > Bacteria > Actinomycetota > Rhodococcus)
The steps and any description are KEGG's general ones. This genome's genes are matched to them by orthology.
Only part of this genome's gene assignments is listed here.
Class: Metabolism > Metabolism of other amino acids

[Reactions]
- Selenate => Adenylyl selenate. ATP + Selenate <=> Diphosphate + Adenylyl selenate (R04929, EC 2.7.7.4). Catalysed by sulfate adenylyltransferase subunit 2: cysD (ACM26Y_09125), cysD (ACM26Y_15280).
- Selenohomocysteine => L-Selenomethionine. Selenohomocysteine + 5-Methyltetrahydropteroyltri-L-glutamate <=> L-Selenomethionine + Tetrahydropteroyltri-L-glutamate (R09365, EC 2.1.1.14). Catalysed by 5-methyltetrahydropteroyltriglutamate--homocysteine methyltransferase: metE (ACM26Y_18820).
